Pathway: Neutrophil extracellular trap formation - Budorcas taxicolor (takin)
KEGG pathway btax04613
Organism: Budorcas taxicolor (takin) (Eukaryotes > Animals > Mammals > Artiodactyla)
Genes are placed on KEGG's reference pathway by orthology. The organism may not use every step.
Class: Organismal Systems > Immune system

Neutrophils play a central role in innate immune defense. One of the mechanisms of neutrophil action is the formation of neutrophil extracellular traps (NETs), the extracellular structures composed of chromatin coated with histones, proteases and granular and cytosolic proteins that help catch and kill microorganisms. NETs are formed by a process known as "NETosis" that can be triggered by microorganisms and endogenous stimuli, such as damage-associated molecular patterns and immune complexes, and involves activation in most cases of nicotinamide adenine dinucleotide phosphate (NADPH)-oxidase, which produces reactive oxygen species (ROS). Recent study has reported that there are two different mechanisms of NETosis, including a lytic NETosis and a vital NETosis. Lytic NETosis begins with nuclear delobulation and the disassembly of the nuclear envelope and continues with loss of cellular polarization, chromatin decondensation and plasma membrane rupture. Vital NETosis can occur independently of cell death and involves the secreted expulsion of nuclear chromatin that is accompanied by the release of granule proteins through degranulation.

[Interactions and regulation (reference wiring, genes placed by orthology)]
  128044373 [FCGR3] activates SYK.
  SYK activates MAP3K7.
  MAP3K7 activates MAP2K1/MAP2K2 by phosphorylation.
  MAP2K1/MAP2K2 activates MAPK3/MAPK1 by phosphorylation.
  MAPK3/MAPK1 indirectly activates the complex of CYBB + 128063662 [CYBA] + NCF1 + NCF2 + RAC1/RAC2 + NCF4.
  The complex of CYBB + 128063662 [CYBA] + NCF1 + NCF2 + RAC1/RAC2 + NCF4 activates Hydrogen peroxide/Superoxide.
  Hydrogen peroxide/Superoxide indirectly activates ELANE.
  ELANE changes state to ELANE.
  RAF1 activates MAP2K1/MAP2K2 by phosphorylation.
  TLR7/TLR8 indirectly activates the complex of CYBB + 128063662 [CYBA] + NCF1 + NCF2 + RAC1/RAC2 + NCF4.
  12-O-Tetradecanoylphorbol 13-acetate indirectly activates PRKCA/PRKCB/PRKCG.
  PRKCA/PRKCB/PRKCG activates ATG7.
  PRKCA/PRKCB/PRKCG indirectly activates the complex of CYBB + 128063662 [CYBA] + NCF1 + NCF2 + RAC1/RAC2 + NCF4.
  SRC activates FCGR1A, 128044372 [FCGR2A], ITGB2/128066359 [ITGAM], ITGAL/ITGB2, CLEC7A, 128066359 [ITGAM] and C5AR1.
  128044372 [FCGR2A] binds SYK.
  SYK activates PLCB2 group (PLCB2, PLCB1, PLCB4, PLCB3, PLCG1, PLCG2) and PIK3CB group (PIK3CB, PIK3CD, PIK3CA, PIK3R3, PIK3R2, PIK3R1).
  SYK indirectly activates MAPK3/MAPK1.
  PLCB2 group activates Diacylglycerol and D-myo-Inositol 1,4,5-trisphosphate.
  Diacylglycerol activates PRKCA/PRKCB/PRKCG.
  PIK3CB group activates Phosphatidylinositol-3,4,5-trisphosphate.
  Phosphatidylinositol-3,4,5-trisphosphate activates AKT3/AKT2/AKT1 and NFKB1/RELA.
  AKT3/AKT2/AKT1 indirectly activates MTOR.
  MTOR indirectly activates ATG7.
  CLEC7A binds SYK.
  ITGAL/ITGB2 binds SYK.
  ITGB2/128066359 [ITGAM] binds SYK.
  C5AR1 binds SYK.
  C5AR1 indirectly activates Calcium cation.
  Calcium cation indirectly activates PADI4.
  PADI4 changes state to PADI4.
  128066359 [ITGAM] binds SYK.
  128066359 [ITGAM] indirectly activates Calcium cation.
  VDAC1 group (VDAC1, VDAC2, VDAC3, SLC25A31, SLC25A4, SLC25A5, SLC25A6, PPIF, 128058634 [VDAC1], 128059118 [VDAC2]) indirectly activates Hydrogen peroxide/Superoxide.
  MPO changes state to MPO.
  beta-D-Glucan activates ITGB2/128066359 [ITGAM] and ITGAL/ITGB2.
  beta-D-Glucan activates CLEC7A.
  Mannan activates ITGB2/128066359 [ITGAM] and ITGAL/ITGB2.
  128050332 [C3]/128050333 [C3] activates 128066359 [ITGAM].
  C5 activates C5AR1.
  Lipopolysaccharide activates TLR2 and TLR4.
  TLR4 indirectly activates MAPK11 group (MAPK11, MAPK12, MAPK14, MAPK13).
  TLR2 indirectly activates MAPK3/MAPK1.
  The complex of ITGA2B + ITGB3 binds FGA/FGB/FGG.
  FGA/FGB/FGG binds ITGB2/128066359 [ITGAM].
  HMGB1/128070027 [HMGB1] activates TLR2 and TLR4.
  VWF binds ITGB2/128066359 [ITGAM].
  128060611 [CASP4] activates GSDMD.
  SELP activates SELPLG.
  HMGB1/128070027 [HMGB1] activates AGER.
  CASP1 activates GSDMD.

[Genes]
  PADI4 (128043242): protein-arginine deiminase type-4 [K24669; EC 3.5.3.15]
  ATG7 (128043285): ubiquitin-like modifier-activating enzyme ATG7 isoform X1 [K08337]
  HAT1 (128043343): histone acetyltransferase type B catalytic subunit [K11303; EC 2.3.1.48]
  RAF1 (128043403): RAF proto-oncogene serine/threonine-protein kinase isoform X1 [K04366; EC 2.7.11.1]
  RAC1 (128043471): ras-related C3 botulinum toxin substrate 1 [K04392]
  128043504: histone H3.3A-like [K11253]
  ACTB (128043956): actin, cytoplasmic 1 [K05692]
  MAPK3 (128043958): mitogen-activated protein kinase 3 [K04371; EC 2.7.11.24]
  HDAC4 (128044328): histone deacetylase 4 isoform X1 [K11406; EC 3.5.1.98]
  128044336: histone H2B type 2-E [K11252]
  128044360: histone H2B type 2-F [K11252]
  128044372: low affinity immunoglobulin gamma Fc region receptor II-like [K06472]
  128044373: low affinity immunoglobulin gamma Fc region receptor III-A-like [K06463]
  PIK3R3 (128044474): phosphatidylinositol 3-kinase regulatory subunit gamma [K02649]
  128044782: histone H3 [K11253]
  128044805: histone H3 [K11253]
  128044872: cathelicidin antimicrobial peptide [K13916]
  128044882: cathelicidin antimicrobial peptide [K13916]
  128044892: cathelicidin antimicrobial peptide [K13916]
  128044948: histone H4 [K11254]
  128045052: histone H2A type 2-B [K11251]
  128045053: histone H2A type 2-C [K11251]
  128045090: histone H2A type 2-A [K11251]
  128045092: histone H3 [K11253]
  FCGR1A (128045223): high affinity immunoglobulin gamma Fc receptor I [K06498]
  128045433: histone H2A type 2-A [K11251]
  HDAC11 (128045443): histone deacetylase 11 [K11418; EC 3.5.1.98]
  PIK3CB (128045803): phosphatidylinositol 4,5-bisphosphate 3-kinase catalytic subunit beta isoform [K00922; EC 2.7.1.153]
  128046489: histone H2A.V [K11251]
  128046885: histone H2B type 2-K1 [K11252]
  HDAC9 (128046991): histone deacetylase 9 [K11409; EC 3.5.1.98]
  ITGB2 (128047159): integrin beta-2 [K06464]
  VDAC2 (128047278): voltage-dependent anion-selective channel protein 2 [K15040]
  128047318: cathelicidin antimicrobial peptide [K13916]
  MAPK11 (128047426): mitogen-activated protein kinase 11 [K04441; EC 2.7.11.24]
  128047431: cathelicidin antimicrobial peptide [K13916]
  128047519: cathelicidin antimicrobial peptide [K13916]
  PPIF (128047614): peptidyl-prolyl cis-trans isomerase F, mitochondrial [K09565; EC 5.2.1.8]
  128047628: cathelicidin antimicrobial peptide [K13916]
  RAC2 (128047644): ras-related C3 botulinum toxin substrate 2 [K07860]
  128047881: core histone macro-H2A.2 [K11251]
  128047902: histone H2A.J [K11251]
  128047918: histone H4 [K11254]
  128047922: cathelicidin antimicrobial peptide [K13916]
  HDAC10 (128048390): polyamine deacetylase HDAC10 isoform X1 [K18671; EC 3.5.1.98]
  MAPK12 (128048391): mitogen-activated protein kinase 12 [K04441; EC 2.7.11.24]
  VWF (128048587): von Willebrand factor [K03900]
  NCF4 (128048638): neutrophil cytosol factor 4 [K08012]
  HDAC7 (128048691): histone deacetylase 7 isoform X1 [K11408; EC 3.5.1.98]
  CLEC7A (128048700): C-type lectin domain family 7 member A [K10074]
  NFKB1 (128049417): nuclear factor NF-kappa-B p105 subunit isoform X1 [K02580]
  128049643: histone H2A.Z [K11251]
  128050332: complement C3 [K03990]
  128050333: complement C3-like [K03990]
  PIK3R2 (128050540): phosphatidylinositol 3-kinase regulatory subunit beta [K02649]
  128050576: core histone macro-H2A.1 isoform X1 [K11251]
  HDAC3 (128050619): histone deacetylase 3 [K11404; EC 3.5.1.98]
  VDAC1 (128050636): voltage-dependent anion-selective channel protein 1 isoform X1 [K05862]
  128050659: histone H2B type 3-B [K11252]
  MAP2K2 (128050664): dual specificity mitogen-activated protein kinase kinase 2 [K04369; EC 2.7.12.2]
  128050946: histone H2A type 3 [K11251]
  128051418: histone H3.3A [K11253]
  H3-4 (128051477): histone H3.1t [K11253]
  ELANE (128051781): neutrophil elastase [K01327; EC 3.4.21.37]
  AZU1 (128051783): azurocidin [K24665]
  CLCN3 (128052008): H(+)/Cl(-) exchange transporter 3 isoform X1 [K05012]
  128052350: histone H2A.V [K11251]
  SYK (128052376): tyrosine-protein kinase SYK [K05855; EC 2.7.10.2]
  TLR4 (128052396): toll-like receptor 4 [K10160]
  C5 (128052536): complement C5 [K03994]
  128052563: histone H3.3A [K11253]
  HDAC2 (128053221): histone deacetylase 2 [K06067; EC 3.5.1.98]
  MAP3K7 (128053252): mitogen-activated protein kinase kinase kinase 7 [K04427; EC 2.7.11.25]
  MAP2K1 (128054045): dual specificity mitogen-activated protein kinase kinase 1 [K04368; EC 2.7.12.2]
  PLCB2 (128054050): 1-phosphatidylinositol 4,5-bisphosphate phosphodiesterase beta-2 [K05858; EC 3.1.4.11]
  128054233: cathelicidin antimicrobial peptide [K13916]
  AQP9 (128054554): aquaporin-9 [K09877]
  128055097: histone H2A type 1 [K11251]
  128055173: uncharacterized protein LOC128055173 [K11253, K11254]
  128055175: uncharacterized protein LOC128055175 [K11253]
  128055176: uncharacterized protein LOC128055176 [K11253, K11254]
  128055179: histone H2B type 1-M-like [K11251]
  128055181: histone H2B type 1-M-like [K11251]
  128055189: histone H3.1 [K11253]
  128055192: histone H2A type 1-C [K11251]
  128055193: histone H2A type 1 [K11251]
  128055194: histone H2A type 1-B [K11251]
  128055195: histone H2A type 1 [K11251]
  128055196: histone H2A type 1-B [K11251]
  128055197: histone H2A type 1 [K11251]
  128055201: histone H2A type 1-H [K11251]
  128055202: histone H2B type 1-K-like [K11252]
  128055203: histone H2B type 1-C\/E\/F\/G\/I [K11252]
  128055204: histone H2B type 1-M [K11252]
  128055205: histone H2B type 1-C\/E\/F\/G\/I [K11252]
  128055207: histone H2B type 1-J [K11252]
  128055208: histone H2B type 1-B [K11252]
  128055209: histone H2B type 1-C\/E\/F\/G\/I [K11252]
  128055210: histone H4 [K11254]
  128055212: histone H3.1 [K11253]
  128055213: histone H3.1 [K11253]
  128055214: histone H3.1 [K11253]
  128055215: histone H2B type 1-C\/E\/F\/G\/I [K11252]
  128055216: histone H4 [K11254]
  128055218: histone H4 [K11254]
  MAPK14 (128055294): mitogen-activated protein kinase 14 [K04441; EC 2.7.11.24]
  128055379: histone H2B type 1-C\/E\/F\/G\/I-like [K11252]
  128055518: histone H3.1 [K11253]
  128055537: histone H4-like [K11254]
  128055547: histone H4 [K11254]
  128055548: uncharacterized protein LOC128055548 [K11253]
  MAPK13 (128055801): mitogen-activated protein kinase 13 [K04441; EC 2.7.11.24]
  128055916: histone H2A type 1 [K11251]
  128055917: histone H2A type 1-D [K11251]
  128055918: histone H2B type 1-N [K11252]
  128055919: histone H2B type 1-C\/E\/F\/G\/I [K11252]
  128056099: histone H2B type 1-A-like [K11252]
  128056116: histone H3.3A-like [K11253]
  128056192: histone H2B type 1-A [K11252]
  AGER (128056470): advanced glycosylation end product-specific receptor [K19722]
  128056795: histone H2A type 1-A-like [K11251]
  HMGB1 (128057499): high mobility group protein B1 [K10802]
  128057830: histone H3.3A [K11253]
  PLCB1 (128058011): 1-phosphatidylinositol 4,5-bisphosphate phosphodiesterase beta-1 [K05858; EC 3.1.4.11]
  SRC (128058174): proto-oncogene tyrosine-protein kinase Src [K05704; EC 2.7.10.2]
  PLCG1 (128058189): 1-phosphatidylinositol 4,5-bisphosphate phosphodiesterase gamma-1 isoform X1 [K01116; EC 3.1.4.11]
  PLCB4 (128058303): 1-phosphatidylinositol 4,5-bisphosphate phosphodiesterase beta-4 [K05858; EC 3.1.4.11]
  128058611: histone H3.3A-like [K11253]
  128058634: voltage-dependent anion channel protein 1 [K05862]
  128059118: voltage-dependent anion channel protein 2 [K15040]
  128059276: histone H3.3C [K11253]
  GSDMD (128059451): gasdermin-D isoform X1 [K20917]
  128060434: histone H2AX [K11251]
  CASP1 (128060592): caspase-1 [K01370; EC 3.4.22.36]
  128060611: caspase-13 [K04394; EC 3.4.22.57, 3.4.22.64]
  AKT3 (128061491): RAC-gamma serine/threonine-protein kinase [K04456; EC 2.7.11.1]
  SELP (128061557): P-selectin [K06496]
  128061580: histone H3.3C-like [K11253]
  MTOR (128061687): serine/threonine-protein kinase mTOR [K07203; EC 2.7.11.1]
  128061705: histone H3.3A [K11253]
  NCF2 (128061783): neutrophil cytosol factor 2 [K08010]
  PIK3CD (128061813): phosphatidylinositol 4,5-bisphosphate 3-kinase catalytic subunit delta isoform isoform X1 [K00922; EC 2.7.1.153]
  SELPLG (128062008): P-selectin glycoprotein ligand 1 isoform X1 [K06544]
  MAPK1 (128062160): mitogen-activated protein kinase 1 [K04371; EC 2.7.11.24]
  NCF1 (128062323): neutrophil cytosol factor 1 [K08011]
  TLR2 (128062410): toll-like receptor 2 [K10159]
  FGB (128062424): fibrinogen beta chain [K03904]
  SLC25A31 (128062431): ADP/ATP translocase 4 [K05863]
  FGG (128062535): fibrinogen gamma chain [K03905]
  FGA (128062599): fibrinogen alpha chain [K03903]
  PRKCG (128063096): protein kinase C gamma type [K19663; EC 2.7.11.13]
  PLCG2 (128063111): 1-phosphatidylinositol 4,5-bisphosphate phosphodiesterase gamma-2 [K05859; EC 3.1.4.11]
  C5AR1 (128063588): C5a anaphylatoxin chemotactic receptor 1 [K04010]
  128063662: cytochrome b-245 light chain [K08009]
  AKT2 (128063870): RAC-beta serine/threonine-protein kinase [K04456; EC 2.7.11.1]
  ACTG1 (128064385): actin, cytoplasmic 2 [K05692]
  ITGB3 (128064875): integrin beta-3 [K06493]
  MPO (128065174): myeloperoxidase [K10789; EC 1.11.2.2]
  128065180: histone H3.3A [K11253]
  HDAC5 (128065261): histone deacetylase 5 isoform X1 [K11406; EC 3.5.1.98]
  ITGA2B (128065265): integrin alpha-IIb [K06476]
  PRKCA (128065393): protein kinase C alpha type isoform X1 [K02677; EC 2.7.11.13]
  GP1BA (128065686): platelet glycoprotein Ib alpha chain [K06261]
  PIK3R1 (128066235): phosphatidylinositol 3-kinase regulatory subunit alpha [K02649]
  128066252: histone H2B subacrosomal variant [K11252]
  128066359: integrin alpha-M-like [K06461]
  PRKCB (128066420): protein kinase C beta type [K19662; EC 2.7.11.13]
  HDAC1 (128066557): histone deacetylase 1 [K06067; EC 3.5.1.98]
  128066749: cathepsin G-like [K01319; EC 3.4.21.20]
  AKT1 (128067048): RAC-alpha serine/threonine-protein kinase [K04456; EC 2.7.11.1]
  VDAC3 (128068182): voltage-dependent anion-selective channel protein 3 [K15041]
  SLC25A4 (128068228): ADP/ATP translocase 1 [K05863]
  PLCB3 (128068545): 1-phosphatidylinositol 4,5-bisphosphate phosphodiesterase beta-3 [K05858; EC 3.1.4.11]
  RELA (128068546): transcription factor p65 [K04735]
  PIK3CA (128068699): phosphatidylinositol 4,5-bisphosphate 3-kinase catalytic subunit alpha isoform [K00922; EC 2.7.1.153]
  HDAC6 (128069371): histone deacetylase 6 isoform X1 [K11407; EC 3.5.1.98]
  CLCN4 (128069697): H(+)/Cl(-) exchange transporter 4 isoform X1 [K05012]
  SLC25A5 (128069760): ADP/ATP translocase 2 [K05863]
  HDAC8 (128069880): histone deacetylase 8 isoform X1 [K11405; EC 3.5.1.98]
  CLCN5 (128069952): H(+)/Cl(-) exchange transporter 5 [K05012]
  128069970: late histone H2B.L4-like [K11252]
  128069971: late histone H2B.L4-like [K11252]
  128070027: high mobility group protein B1-like [K10802]
  CYBB (128070075): cytochrome b-245 heavy chain [K21421; EC 1.-.-.-]
  128070124: histone H2B 1\/2-like [K11252]
  128070125: histone H2B-like [K11252]
  128070126: histone H2B-like [K11252]
  128070130: late histone H2B.L4-like [K11252]
  128070131: histone H2B-like [K11252]
  128070133: histone H2B-like [K11252]
  128070134: late histone H2B.L4-like [K11252]
  128070136: histone H2B-like [K11252]
  128070137: late histone H2B.L4-like [K11252]
  128070138: histone H2B-like [K11252]
  128070139: late histone H2B.L4-like [K11252]
  TLR8 (128070286): toll-like receptor 8 [K10170]
  TLR7 (128070301): toll-like receptor 7 [K05404]
  128070308: late histone H2B.L4-like [K11252]
  128070318: late histone H2B.L4-like [K11252]
  128070319: late histone H2B.L4-like [K11252]
  128070342: late histone H2B.L4-like [K11252]
  128070343: late histone H2B.L4-like [K11252]
  128070377: late histone H2B.L4-like [K11252]
  128070378: histone H2B-like [K11252]
  128070379: late histone H2B.L4-like [K11252]
  128070481: histone H2B-like [K11252]
  128070536: histone H2A-Bbd type 1 [K11251]
  128070565: histone H2A-Bbd type 1-like [K11251]
  SLC25A6 (128070620): ADP/ATP translocase 3 [K05863]
  ITGAL (128070817): integrin alpha-L [K05718]

[Compounds on the reference map, across all species]
Hydrogen peroxide; DNA; Calcium cation; Diacylglycerol; Lipopolysaccharide; Mannan; Hyaluronate; beta-D-Glucan; Superoxide; D-myo-Inositol 1,4,5-trisphosphate; 12-O-Tetradecanoylphorbol 13-acetate; Phosphatidylinositol-3,4,5-trisphosphate; Formylmethionyl-leucyl-phenylalanine methyl ester

[Related pathways]
  MAPK signaling pathway; Calcium signaling pathway; Autophagy - animal; PI3K-Akt signaling pathway; Complement and coagulation cascades; Platelet activation; Toll-like receptor signaling pathway; NOD-like receptor signaling pathway; Fc gamma R-mediated phagocytosis
